Pathway: Carbapenem biosynthesis - Telluria mixta
KEGG pathway tmj00332
Organism: Telluria mixta (Prokaryotes > Bacteria > Betaproteobacteria > Telluria)
The steps and any description are KEGG's general ones. This genome's genes are matched to them by orthology.
Class: Metabolism > Biosynthesis of other secondary metabolites

[Reactions]
  L-Glutamate => L-Glutamyl 5-phosphate. ATP + L-Glutamate <=> ADP + L-Glutamyl 5-phosphate (R00239, EC 2.7.2.11). Catalysed by glutamate 5-kinase: proB (P0M04_02725).
  L-Glutamyl 5-phosphate => L-Glutamate 5-semialdehyde. L-Glutamate 5-semialdehyde + Orthophosphate + NADP+ <=> L-Glutamyl 5-phosphate + NADPH + H+ (R03313, EC 1.2.1.41). Catalysed by glutamate-5-semialdehyde dehydrogenase: P0M04_11330.
